MapMan bin: RNA biosynthesis > transcriptional regulation > transcriptional repression > transcriptional co-repressor (TPL/TPR)
Species: Chara braunii
Database: MapMan bin assignment (PLAZA 5.0)
Identifier: 15.5.51.1
Parent bin: RNA biosynthesis > transcriptional regulation > transcriptional repression

Genes assigned to this bin (1):
- CBR_g38451
